Redox homeostasis > controlled reactive oxygen generation > xanthine dehydrogenase
Zea mays, MapMan bin assignment (MapMan store resource 537)

Identifier: 10.1.2
Parent bin: Redox homeostasis > controlled reactive oxygen generation

Genes assigned to this bin (1):
- LOC100384368 (xanthine dehydrogenase)
